# Cell cycle organisation > mitosis and meiosis > chromatin condensation > condensin I/II complex > component CAP-E2/SMC2

Organism: Triticum aestivum
Source: MapMan bin assignment (PLAZA 5.0)

Genes assigned to this bin (3):
- LOC123079995 (structural maintenance of chromosomes protein 2-1)
- LOC123071654 (structural maintenance of chromosomes protein 2-1)
- LOC123062811 (structural maintenance of chromosomes protein 2-1)

Identifier: 13.3.1.1.2
Parent bin: Cell cycle organisation > mitosis and meiosis > chromatin condensation > condensin I/II complex
